EMBL GEMs Hydrogenovibrio crunogenus XCL 2: genome-scale metabolic model of Hydrogenovibrio crunogenus XCL 2
Built automatically with CarveMe from the RefSeq genome (Machado et al. 2018, PMID 30192979).

The model has 1346 reactions, 1023 metabolites and 551 genes. Metabolites by compartment: cytosol 726, periplasm 177, extracellular space 120.
The model file names no subsystems; reactions are grouped by the subsystem or pathway that their identifiers have in BiGG, VMH, KEGG or MetaCyc, so a group may be only a fragment of its pathway.

Subsystems (reactions, genes):
- Glycerophospholipid metabolism: 149, 15
- Exchange and demand reactions: 121, 0
- Cofactor and Prosthetic Group Biosynthesis: 118, 94
- Cell Envelope Biosynthesis: 101, 32
- Transport, Inner Membrane: 97, 19
- Nucleotide Salvage Pathway: 70, 42
- Transport, Outer Membrane Porin: 61, 3
- Transport: 53, 37
- Alternate Carbon Metabolism: 44, 27
- Lipopolysaccharide Biosynthesis / Recycling: 35, 26
- Inorganic Ion Transport and Metabolism: 33, 23
- Membrane Lipid Metabolism: 32, 12
- Murein Recycling: 25, 17
- Transport, extracellular: 24, 15
- Arginine and proline metabolism: 23, 21
- Purine and Pyrimidine Biosynthesis: 21, 21
- Tyrosine, Tryptophan, and Phenylalanine Metabolism: 20, 20
- Transport, Outer Membrane: 18, 7
- Glycolysis / Gluconeogenesis: 17, 21
- Valine, leucine, and isoleucine metabolism: 15, 12
- Methionine Metabolism: 14, 13
- Cysteine Metabolism: 13, 12
- Murein Biosynthesis: 12, 7
- Histidine metabolism: 12, 11
- Threonine and Lysine Metabolism: 11, 12
- Pentose phosphate pathway: 11, 8
- PHAs Metabolism: 10, 1
- Reactions with no subsystem: 10, 8
- Citric Acid Cycle: 8, 6
- Alanine and Aspartate Metabolism: 8, 9
- Folate Metabolism: 8, 7
- Pyruvate metabolism: 7, 5
- Oxidative Phosphorylation: 7, 15
- Aromatic Compound degradation: 7, 0
- Glycine and Serine Metabolism: 7, 8
- Nitrogen metabolism: 6, 3
- Lysine metabolism: 6, 4
- Sterol Biosynthesis: 6, 3
- Methylglyoxal Metabolism: 5, 5
- Sulfur metabolism: 4, 1
- Amino acids and related molecules: 4, 1
- TCA cycle: 4, 3
- Glutamate metabolism: 4, 7
- Vitamins and Cofactor Biosynthesis: 4, 2
- NAD Metabolism: 4, 2
- Lysine biosynthesis: 3, 2
- Nucleotide Metabolism: 3, 2
- Fatty Acid Metabolism: 3, 0
- Energy Metabolism: 3, 1
- Glyoxylate and dicarboxylate metabolism: 3, 2
- Glycine, serine, alanine, and threonine metabolism: 3, 2
- Anaplerotic Reactions: 3, 3
- Nucleotides and nucleic acids: 2, 1
- Glycerolipid metabolism: 2, 2
- Purine metabolism: 2, 0
- Nucleotides: 2, 1
- Putative Transporters: 2, 1
- Riboflavin metabolism: 2, 2
- Fructose and mannose metabolism: 2, 2
- Respiratory chain: 2, 1
- Calvin cycle/Pentose phosphate pathway: 2, 2
- Mannitol Metabolism: 2, 0
- Biomass and maintenance functions: 2, 3
- Amino Acid Metabolism: 2, 3
- Gluconeogenesis: 2, 2
- Respiration: 2, 2
- Pentose and glucuronate interconversions: 2, 0
- Glycogen and sucrose metabolism: 2, 2
- Urea cycle and metabolism of amino groups: 1, 1
- Fatty Acid Degradation: 1, 1
- Coenzymes and prosthetic groups: 1, 1
- IMP Biosynthesis: 1, 2
- Stickland Reaction: 1, 1
- 1 2 Propanediol Catabolism: 1, 1
- Fatty acid activation: 1, 0
- Photosynthesis: 1, 0
- Glyoxylate Metabolism: 1, 1
- Butanoate metabolism: 1, 1
- Channel-type facilitator: 1, 4
- Carbohydrates and related molecules: 1, 0
- Inositol phosphate metabolism: 1, 1
- Other: 1, 0
- Pyrimidine metabolism: 1, 1
- Nitrite metabolism: 1, 1
- Aromatic Acid Breakdown: 1, 1
- Alternate Carbon source: 1, 0
- Carbon fixation: 1, 2
- Central Metabolism: 1, 3
- Glycine, serine and threonine metabolism: 1, 1
- Phosphate and sulfur: 1, 1
- Cofactor and Prosthetic Group Metabolism: 1, 4
- Tryptophan metabolism: 1, 1

Biomass reaction Biomass reaction: 0.000215957 10-Formyltetrahydrofolate + 0.497466 L-Alanine + 0.000215957 S-Adenosyl-L-methionine + 0.286451 L-Arginine + 0.233442 L-Asparagine + 0.233442 L-Aspartate + 52.4155 ATP + 0.00504062 Calcium + 0.00504062 Chloride + 0.000557809 Coenzyme A + 9.68419e-05 Co2+ + 0.129292 CTP + 0.000686609 Cu2+ + 0.0886878 L-Cysteine + 0.0253397 DATP + 0.0261638 DCTP + 0.0261638 DGTP + 0.0253397 DTTP + 0.000215957 Flavin adenine dinucleotide oxidized + 0.00650293 Fe2+ + 0.00756142 Fe3+ + 0.254849 L-Glutamine + 0.254849 L-Glutamate + 0.59329 Glycine + 0.208303 GTP + 47.0666 H2O + 0.0917461 L-Histidine + 0.281354 L-Isoleucine + 0.189029 Potassium + 0.436303 L-Leucine + 0.332324 L-Lysine + 0.148832 L-Methionine + 0.00840103 Magnesium + 0.000215957 5,10-Methylenetetrahydrofolate + 0.000669178 Mn2+ + 9.68419e-05 Menaquinol 8 + 0.00177318 Nicotinamide adenine dinucleotide + 0.000432883 Nicotinamide adenine dinucleotide phosphate + 0.179414 L-Phenylalanine + 0.214074 L-Proline + 0.000215957 Pyridoxal 5'-phosphate + 0.000215957 Riboflavin + 0.208977 L-Serine + 0.004201 Sulfate + 0.000215957 5,6,7,8-Tetrahydrofolate + 0.000215957 Thiamine diphosphate + 0.245675 L-Threonine + 0.0550478 L-Tryptophan + 0.133541 L-Tyrosine + 0.0968419 Undecaprenyl-diphospho-N-acetylmuramoyl-(N-acetylglucosamine)-L-ala-D-glu-meso-2,6-diaminopimeloyl-D-ala-D-ala + 0.139553 UTP + 0.409798 L-Valine + 0.000330231 Zinc => 52.2462 ADP + 52.2462 H+ + 52.242 Phosphate + 0.749462 Diphosphate